Pathway: Protein export - Runella sp. SP2
KEGG pathway rup03060
Organism: Runella sp. SP2 (Prokaryotes > Bacteria > Bacteroidota > Runella)
Derived from the reference map by orthology, which does not show that the pathway is active here.
Class: Genetic Information Processing > Folding, sorting and degradation

Genes:
- DTQ70_22180: preprotein translocase subunit SecY [K03076]
- secE (DTQ70_23760): preprotein translocase subunit SecE [K03073]
- DTQ70_08950: preprotein translocase subunit SecG [K03075]
- DTQ70_22075: protein translocase subunit SecDF [K12257]
- yajC (DTQ70_13665): preprotein translocase subunit YajC [K03210]
- DTQ70_11160: membrane protein insertase YidC [K03217]
- DTQ70_11715: preprotein translocase subunit SecA [K03070; EC 7.4.2.8]
- DTQ70_10965: signal recognition particle protein [K03106; EC 3.6.5.4]
- DTQ70_20685: signal recognition particle-docking protein FtsY [K03110]
- tatA (DTQ70_18730): twin-arginine translocase TatA/TatE family subunit [K03116]
- tatC (DTQ70_19810): twin-arginine translocase subunit TatC [K03118]
- lepB (DTQ70_26795): signal peptidase I [K03100; EC 3.4.21.89]
- lepB (DTQ70_04725): signal peptidase I [K03100; EC 3.4.21.89]
- DTQ70_21200: lipoprotein signal peptidase [K03101; EC 3.4.23.36]
